Translation factors in Zobellella denitrificans F13-1

Genome GCF_002407485.1 (Gammaproteobacteria); 12 of 21 orthologous groups present.

- SUI1, Translation initiation factor 1 (eIF-1/SUI1) (COG0023): AN401_RS11390 (WP_096779434.1, 104 aa)
- TufA, Translation elongation factor EF-Tu, a GTPase (COG0050): AN401_RS01265 (WP_096778336.1, 394 aa)
- Pth, Peptidyl-tRNA hydrolase (COG0193; EC 3.1.1.29): AN401_RS13735 (WP_096779680.1, 198 aa)
- PrfA, Protein chain release factor RF1 (COG0216): AN401_RS13705 (WP_094039763.1, 361 aa)
- Efp, Translation elongation factor P (EF-P)/translation initiation factor 5A (eIF-5A) (COG0231): AN401_RS03555 (WP_096778557.1, 188 aa), AN401_RS16990 (WP_094038396.1, 189 aa)
- Tsf, Translation elongation factor EF-Ts (COG0264): AN401_RS13075 (WP_094040480.1, 292 aa)
- InfC, Translation initiation factor IF-3 (COG0290): AN401_RS09480 (WP_094038209.1, 180 aa)
- InfA, Translation initiation factor IF-1 (COG0361): AN401_RS04825 (WP_037439960.1, 72 aa)
- FusA, Translation elongation factor EF-G, a GTPase (COG0480): AN401_RS01705 (WP_096778371.1, 699 aa), AN401_RS04310 (WP_094038573.1, 697 aa)
- InfB, Translation initiation factor IF-2, a GTPase (COG0532): AN401_RS05075 (WP_094038005.1, 899 aa)
- PrfB, Protein chain release factor PrfB (COG1186): AN401_RS02305 (WP_096778432.1, 365 aa), AN401_RS16125 (WP_094040212.1, 138 aa)
- PrfC, Peptide chain release factor RF-3 (COG4108): AN401_RS03235 (WP_096778528.1, 528 aa)
Not found in this genome: SUI2 (COG1093), GCD2 (COG1184), eRF1 (COG1503), GCD7 (COG1601), TIF6 (COG1976), EFB1 (COG2092), SelB (COG3276), TEF1 (COG5256), GCD11 (COG5257)
